Steroid biosynthesis in Sungouiella intermedia
Subsystem of Candida_intermedia (sint-GEM), a genome-scale metabolic model of Sungouiella intermedia. It holds 113 reactions and 22 genes.

1. acyl-CoA:sterol acyltransferase (oleoyl-CoA:episterol), ER membrane, EC 2.3.1.26
   oleoyl-CoA + episterol <=> CoA + episteryl oleate  (endoplasmic reticulum membrane)
   Genes: YNR019W
   Evidence: PMID 10672016

2. acyl-CoA:sterol acyltransferase (oleoyl-CoA:ergosterol), ER membrane, EC 2.3.1.26
   oleoyl-CoA + ergosterol <=> CoA + ergosteryl oleate  (endoplasmic reticulum membrane)
   Genes: YNR019W
   Evidence: PMID 10672016

3. acyl-CoA:sterol acyltransferase (oleoyl-CoA:fecosterol), ER membrane, EC 2.3.1.26
   oleoyl-CoA + fecosterol <=> CoA + fecosteryl oleate  (endoplasmic reticulum membrane)
   Genes: YNR019W
   Evidence: PMID 10672016

4. acyl-CoA:sterol acyltransferase (oleoyl-CoA:lanosterol), ER membrane, EC 2.3.1.26
   oleoyl-CoA + lanosterol <=> CoA + lanosteryl oleate  (endoplasmic reticulum membrane)
   Genes: YNR019W
   Evidence: PMID 10672016

5. acyl-CoA:sterol acyltransferase (oleoyl-CoA:zymosterol), ER membrane, EC 2.3.1.26
   oleoyl-CoA + zymosterol <=> CoA + zymosteryl oleate  (endoplasmic reticulum membrane)
   Genes: YNR019W
   Evidence: PMID 10672016

6. acyl-CoA:sterol acyltransferase (palmitoleoyl-CoA:episterol), ER membrane, EC 2.3.1.26
   palmitoleoyl-CoA(4-) + episterol <=> CoA + episteryl palmitoleate  (endoplasmic reticulum membrane)
   Genes: YNR019W
   Evidence: PMID 10672016

7. acyl-CoA:sterol acyltransferase (palmitoleoyl-CoA:ergosterol), ER membrane, EC 2.3.1.26
   palmitoleoyl-CoA(4-) + ergosterol <=> CoA + ergosteryl palmitoleate  (endoplasmic reticulum membrane)
   Genes: YNR019W
   Evidence: PMID 10672016

8. acyl-CoA:sterol acyltransferase (palmitoleoyl-CoA:fecosterol), ER membrane, EC 2.3.1.26
   palmitoleoyl-CoA(4-) + fecosterol <=> CoA + fecosteryl palmitoleate  (endoplasmic reticulum membrane)
   Genes: YNR019W
   Evidence: PMID 10672016

9. acyl-CoA:sterol acyltransferase (palmitoleoyl-CoA:lanosterol), ER membrane, EC 2.3.1.26
   palmitoleoyl-CoA(4-) + lanosterol <=> CoA + lanosteryl palmitoleate  (endoplasmic reticulum membrane)
   Genes: YNR019W
   Evidence: PMID 10672016

10. acyl-CoA:sterol acyltransferase (palmitoleoyl-CoA:zymosterol), ER membrane, EC 2.3.1.26
   palmitoleoyl-CoA(4-) + zymosterol <=> CoA + zymosteryl palmitoleate  (endoplasmic reticulum membrane)
   Genes: YNR019W
   Evidence: PMID 10672016

11. C-s24 sterol reductase, EC 1.3.1.71
   ergosta-5,7,22,24(28)-tetraen-3beta-ol + H+ + NADPH => ergosterol + NADP(+)  (endoplasmic reticulum)
   Genes: YGL012W

12. lanosterol synthase, EC 5.4.99.7
   (S)-2,3-epoxysqualene => lanosterol  (cytoplasm)
   Genes: YHR072W

13. cytochrome P450 lanosterol 14-alpha-demethylase (NADP), EC 1.14.13.70, 1.6.2.4
   2 H+ + lanosterol + 3 NADPH + 3 oxygen => 4,4-dimethyl-5alpha-cholesta-8,14,24-trien-3beta-ol + formate + 4 H2O + 3 NADP(+)  (cytoplasm)
   Genes: YHR007C and YHR042W
   Evidence: PMID 10622712

14. C-14 sterol reductase, EC 1.3.1.70
   4,4-dimethyl-5alpha-cholesta-8,14,24-trien-3beta-ol + H+ + NADPH => 14-demethyllanosterol + NADP(+)  (cytoplasm)
   Genes: YNL280C

15. C-4 sterol methyl oxidase (4,4-dimethylzymosterol), EC 1.14.13.72
   14-demethyllanosterol + 3 H+ + 3 NADPH + 3 oxygen => 4beta-methylzymosterol-4alpha-carboxylic acid + 4 H2O + 3 NADP(+)  (cytoplasm)
   Genes: YGR060W or YGR060W

16. C-3 sterol dehydrogenase (4-methylzymosterol), EC 1.1.1.170
   4beta-methylzymosterol-4alpha-carboxylic acid + NAD => 3-dehydro-4-methylzymosterol + CO2 + H+ + NADH  (cytoplasm)
   Genes: YGL001C

17. C-3 sterol keto reductase (4-methylzymosterol), EC 1.1.1.270
   3-dehydro-4-methylzymosterol + H+ + NADPH => 4alpha-methylzymosterol + NADP(+)  (cytoplasm)
   Genes: YLR100W

18. C-4 methyl sterol oxidase, EC 1.14.13.72
   4alpha-methylzymosterol + H+ + NADPH + oxygen => H2O + NADP(+) + zymosterol intermediate 1a  (cytoplasm)
   Genes: YGR060W or YGR060W

19. C-3 sterol dehydrogenase, EC 1.1.1.170
   NADP(+) + zymosterol intermediate 1c => CO2 + H+ + NADPH + zymosterol intermediate 2  (cytoplasm)
   Genes: YGL001C
   Evidence: PMID 22194828

20. C-3 sterol keto reductase (zymosterol), EC 1.1.1.270
   H+ + NADPH + zymosterol intermediate 2 => NADP(+) + zymosterol  (cytoplasm)
   Genes: YLR100W

21. S-adenosyl-methionine delta-24-sterol-c-methyltransferase, EC 2.1.1.41
   S-adenosyl-L-methionine + zymosterol => fecosterol + H+ + S-adenosyl-L-homocysteine  (cytoplasm)
   Genes: YML008C

22. C-8 sterol isomerase, EC 5.-.-.-
   fecosterol => episterol  (cytoplasm)
   Genes: YMR202W

23. C-5 sterol desaturase, EC 1.14.19.20
   episterol + H+ + NADPH + oxygen => ergosta-5,7,24(28)-trien-3beta-ol + 2 H2O + NADP(+)  (cytoplasm)
   Genes: YLR056W

24. C-22 sterol desaturase (NADP), EC 1.14.19.41
   ergosta-5,7,24(28)-trien-3beta-ol + H+ + NADPH + oxygen => ergosta-5,7,22,24(28)-tetraen-3beta-ol + 2 H2O + NADP(+)  (cytoplasm)
   Genes: YMR015C

25. C-4 methyl sterol oxidase, EC 1.14.13.72
   H+ + NADPH + oxygen + zymosterol intermediate 1a => 2 H2O + NADP(+) + zymosterol intermediate 1b  (cytoplasm)
   Genes: YGR060W or YGR060W

26. C-4 methyl sterol oxidase, EC 1.14.13.72
   H+ + NADPH + oxygen + zymosterol intermediate 1b => H2O + NADP(+) + zymosterol intermediate 1c  (cytoplasm)
   Genes: YGR060W or YGR060W
   Evidence: PMID 22194828

27. squalene synthase, EC 2.5.1.21
   2 farnesyl diphosphate + H+ + NADPH => 2 diphosphate + NADP(+) + squalene  (cytoplasm)
   Genes: YHR190W

28. 1-acyl-sn-glycerol-3-phosphate acyltransferase (1-16:0, 2-18:1), lipid particle, EC 2.3.1.51, 3.1.1.3
   oleoyl-CoA + 1-acyl-sn-glycerol 3-phosphate (16:0) => CoA + phosphatidate (1-16:0, 2-18:1)  (lipid particle)
   Genes: YDL052C or YKR089C
   Evidence: PMID 22345606

29. 1-acyl-sn-glycerol-3-phosphate acyltransferase (1-16:1, 2-18:1), lipid particle, EC 2.3.1.51, 3.1.1.3
   oleoyl-CoA + 1-acyl-sn-glycerol 3-phosphate (16:1) => CoA + phosphatidate (1-16:1, 2-18:1)  (lipid particle)
   Genes: YDL052C or YKR089C
   Evidence: PMID 22345606

30. 1-acyl-sn-glycerol-3-phosphate acyltransferase (1-18:0, 2-18:1), lipid particle, EC 2.3.1.51, 3.1.1.3
   oleoyl-CoA + 1-acyl-sn-glycerol 3-phosphate (18:0) => CoA + phosphatidate (1-18:0, 2-18:1)  (lipid particle)
   Genes: YDL052C or YKR089C
   Evidence: PMID 22345606

31. 1-acyl-sn-glycerol-3-phosphate acyltransferase (1-18:1, 2-18:1), lipid particle, EC 2.3.1.51, 3.1.1.3
   oleoyl-CoA + 1-acyl-sn-glycerol 3-phosphate (18:1) => CoA + phosphatidate (1-18:1, 2-18:1)  (lipid particle)
   Genes: YDL052C or YKR089C
   Evidence: PMID 22345606

32. diacylglycerol acyltransferase (1-16:0, 2-16:1, 3-16:0), ER membrane, EC 2.3.1.20, 2.3.1.22, 2.3.1.26
   palmitoyl-CoA + diglyceride (1-16:0, 2-16:1) => CoA + triglyceride (1-16:0, 2-16:1, 3-16:0)  (endoplasmic reticulum membrane)
   Genes: YNR019W or YOR245C
   Evidence: PMID 22345606

33. diacylglycerol acyltransferase (1-16:0, 2-18:1, 3-16:0), ER membrane, EC 2.3.1.20, 2.3.1.22, 2.3.1.26
   palmitoyl-CoA + diglyceride (1-16:0, 2-18:1) => CoA + triglyceride (1-16:0, 2-18:1, 3-16:0)  (endoplasmic reticulum membrane)
   Genes: YNR019W or YOR245C
   Evidence: PMID 22345606

34. diacylglycerol acyltransferase (1-16:1, 2-16:1, 3-16:0), ER membrane, EC 2.3.1.20, 2.3.1.22, 2.3.1.26
   palmitoyl-CoA + diglyceride (1-16:1, 2-16:1) => CoA + triglyceride (1-16:1, 2-16:1, 3-16:0)  (endoplasmic reticulum membrane)
   Genes: YNR019W or YOR245C
   Evidence: PMID 22345606

35. diacylglycerol acyltransferase (1-16:1, 2-18:1, 3-16:0), ER membrane, EC 2.3.1.20, 2.3.1.22, 2.3.1.26
   palmitoyl-CoA + diglyceride (1-16:1, 2-18:1) => CoA + triglyceride (1-16:1, 2-18:1, 3-16:0)  (endoplasmic reticulum membrane)
   Genes: YNR019W or YOR245C
   Evidence: PMID 22345606

36. diacylglycerol acyltransferase (1-18:0, 2-16:1, 3-16:0), ER membrane, EC 2.3.1.20, 2.3.1.22, 2.3.1.26
   palmitoyl-CoA + diglyceride (1-18:0, 2-16:1) => CoA + triglyceride (1-18:0, 2-16:1, 3-16:0)  (endoplasmic reticulum membrane)
   Genes: YNR019W or YOR245C
   Evidence: PMID 22345606

37. diacylglycerol acyltransferase (1-18:0, 2-18:1, 3-16:0), ER membrane, EC 2.3.1.20, 2.3.1.22, 2.3.1.26
   palmitoyl-CoA + diglyceride (1-18:0, 2-18:1) => CoA + triglyceride (1-18:0, 2-18:1, 3-16:0)  (endoplasmic reticulum membrane)
   Genes: YNR019W or YOR245C
   Evidence: PMID 22345606

38. diacylglycerol acyltransferase (1-18:1, 2-16:1, 3-16:0), ER membrane, EC 2.3.1.20, 2.3.1.22, 2.3.1.26
   palmitoyl-CoA + diglyceride (1-18:1, 2-16:1) => CoA + triglyceride (1-18:1, 2-16:1, 3-16:0)  (endoplasmic reticulum membrane)
   Genes: YNR019W or YOR245C
   Evidence: PMID 22345606

39. diacylglycerol acyltransferase (1-18:1, 2-18:1, 3-16:0), ER membrane, EC 2.3.1.20, 2.3.1.22, 2.3.1.26
   palmitoyl-CoA + diglyceride (1-18:1, 2-18:1) => CoA + triglyceride (1-18:1, 2-18:1, 3-16:0)  (endoplasmic reticulum membrane)
   Genes: YNR019W or YOR245C
   Evidence: PMID 22345606

40. diacylglycerol acyltransferase (1-16:0, 2-16:1, 3-16:1), ER membrane, EC 2.3.1.20, 2.3.1.22, 2.3.1.26
   palmitoleoyl-CoA(4-) + diglyceride (1-16:0, 2-16:1) => CoA + triglyceride (1-16:0, 2-16:1, 3-16:1)  (endoplasmic reticulum membrane)
   Genes: YNR019W or YOR245C
   Evidence: PMID 22345606

41. diacylglycerol acyltransferase (1-16:0, 2-18:1, 3-16:1), ER membrane, EC 2.3.1.20, 2.3.1.22, 2.3.1.26
   palmitoleoyl-CoA(4-) + diglyceride (1-16:0, 2-18:1) => CoA + triglyceride (1-16:0, 2-18:1, 3-16:1)  (endoplasmic reticulum membrane)
   Genes: YNR019W or YOR245C
   Evidence: PMID 22345606

42. diacylglycerol acyltransferase (1-16:1, 2-16:1, 3-16:1), ER membrane, EC 2.3.1.20, 2.3.1.22, 2.3.1.26
   palmitoleoyl-CoA(4-) + diglyceride (1-16:1, 2-16:1) => CoA + triglyceride (1-16:1, 2-16:1, 3-16:1)  (endoplasmic reticulum membrane)
   Genes: YNR019W or YOR245C
   Evidence: PMID 22345606

43. diacylglycerol acyltransferase (1-16:1, 2-18:1, 3-16:1), ER membrane, EC 2.3.1.20, 2.3.1.22, 2.3.1.26
   palmitoleoyl-CoA(4-) + diglyceride (1-16:1, 2-18:1) => CoA + triglyceride (1-16:1, 2-18:1, 3-16:1)  (endoplasmic reticulum membrane)
   Genes: YNR019W or YOR245C
   Evidence: PMID 22345606

44. diacylglycerol acyltransferase (1-18:0, 2-16:1, 3-16:1), ER membrane, EC 2.3.1.20, 2.3.1.22, 2.3.1.26
   palmitoleoyl-CoA(4-) + diglyceride (1-18:0, 2-16:1) => CoA + triglyceride (1-18:0, 2-16:1, 3-16:1)  (endoplasmic reticulum membrane)
   Genes: YNR019W or YOR245C
   Evidence: PMID 22345606

45. diacylglycerol acyltransferase (1-18:0, 2-18:1, 3-16:1), ER membrane, EC 2.3.1.20, 2.3.1.22, 2.3.1.26
   palmitoleoyl-CoA(4-) + diglyceride (1-18:0, 2-18:1) => CoA + triglyceride (1-18:0, 2-18:1, 3-16:1)  (endoplasmic reticulum membrane)
   Genes: YNR019W or YOR245C
   Evidence: PMID 22345606

46. diacylglycerol acyltransferase (1-18:1, 2-16:1, 3-16:1), ER membrane, EC 2.3.1.20, 2.3.1.22, 2.3.1.26
   palmitoleoyl-CoA(4-) + diglyceride (1-18:1, 2-16:1) => CoA + triglyceride (1-18:1, 2-16:1, 3-16:1)  (endoplasmic reticulum membrane)
   Genes: YNR019W or YOR245C
   Evidence: PMID 22345606

47. diacylglycerol acyltransferase (1-18:1, 2-18:1, 3-16:1), ER membrane, EC 2.3.1.20, 2.3.1.22, 2.3.1.26
   palmitoleoyl-CoA(4-) + diglyceride (1-18:1, 2-18:1) => CoA + triglyceride (1-18:1, 2-18:1, 3-16:1)  (endoplasmic reticulum membrane)
   Genes: YNR019W or YOR245C
   Evidence: PMID 22345606

48. diacylglycerol acyltransferase (1-16:0, 2-16:1, 3-18:0), ER membrane, EC 2.3.1.20, 2.3.1.22, 2.3.1.26
   stearoyl-CoA + diglyceride (1-16:0, 2-16:1) => CoA + triglyceride (1-16:0, 2-16:1, 3-18:0)  (endoplasmic reticulum membrane)
   Genes: YNR019W or YOR245C
   Evidence: PMID 22345606

49. diacylglycerol acyltransferase (1-16:0, 2-18:1, 3-18:0), ER membrane, EC 2.3.1.20, 2.3.1.22, 2.3.1.26
   stearoyl-CoA + diglyceride (1-16:0, 2-18:1) => CoA + triglyceride (1-16:0, 2-18:1, 3-18:0)  (endoplasmic reticulum membrane)
   Genes: YNR019W or YOR245C
   Evidence: PMID 22345606

50. diacylglycerol acyltransferase (1-16:1, 2-16:1, 3-18:0), ER membrane, EC 2.3.1.20, 2.3.1.22, 2.3.1.26
   stearoyl-CoA + diglyceride (1-16:1, 2-16:1) => CoA + triglyceride (1-16:1, 2-16:1, 3-18:0)  (endoplasmic reticulum membrane)
   Genes: YNR019W or YOR245C
   Evidence: PMID 22345606

51. diacylglycerol acyltransferase (1-16:1, 2-18:1, 3-18:0), ER membrane, EC 2.3.1.20, 2.3.1.22, 2.3.1.26
   stearoyl-CoA + diglyceride (1-16:1, 2-18:1) => CoA + triglyceride (1-16:1, 2-18:1, 3-18:0)  (endoplasmic reticulum membrane)
   Genes: YNR019W or YOR245C
   Evidence: PMID 22345606

52. diacylglycerol acyltransferase (1-18:0, 2-16:1, 3-18:0), ER membrane, EC 2.3.1.20, 2.3.1.22, 2.3.1.26
   stearoyl-CoA + diglyceride (1-18:0, 2-16:1) => CoA + triglyceride (1-18:0, 2-16:1, 3-18:0)  (endoplasmic reticulum membrane)
   Genes: YNR019W or YOR245C
   Evidence: PMID 22345606

53. diacylglycerol acyltransferase (1-18:0, 2-18:1, 3-18:0), ER membrane, EC 2.3.1.20, 2.3.1.22, 2.3.1.26
   stearoyl-CoA + diglyceride (1-18:0, 2-18:1) => CoA + triglyceride (1-18:0, 2-18:1, 3-18:0)  (endoplasmic reticulum membrane)
   Genes: YNR019W or YOR245C
   Evidence: PMID 22345606

54. diacylglycerol acyltransferase (1-18:1, 2-16:1, 3-18:0), ER membrane, EC 2.3.1.20, 2.3.1.22, 2.3.1.26
   stearoyl-CoA + diglyceride (1-18:1, 2-16:1) => CoA + triglyceride (1-18:1, 2-16:1, 3-18:0)  (endoplasmic reticulum membrane)
   Genes: YNR019W or YOR245C
   Evidence: PMID 22345606

55. diacylglycerol acyltransferase (1-18:1, 2-18:1, 3-18:0), ER membrane, EC 2.3.1.20, 2.3.1.22, 2.3.1.26
   stearoyl-CoA + diglyceride (1-18:1, 2-18:1) => CoA + triglyceride (1-18:1, 2-18:1, 3-18:0)  (endoplasmic reticulum membrane)
   Genes: YNR019W or YOR245C
   Evidence: PMID 22345606

56. diacylglycerol acyltransferase (1-16:0, 2-16:1, 3-18:1), ER membrane, EC 2.3.1.20, 2.3.1.22, 2.3.1.26
   oleoyl-CoA + diglyceride (1-16:0, 2-16:1) => CoA + triglyceride (1-16:0, 2-16:1, 3-18:1)  (endoplasmic reticulum membrane)
   Genes: YNR019W or YOR245C
   Evidence: PMID 22345606

57. diacylglycerol acyltransferase (1-16:0, 2-18:1, 3-18:1), ER membrane, EC 2.3.1.20, 2.3.1.22, 2.3.1.26
   oleoyl-CoA + diglyceride (1-16:0, 2-18:1) => CoA + triglyceride (1-16:0, 2-18:1, 3-18:1)  (endoplasmic reticulum membrane)
   Genes: YNR019W or YOR245C
   Evidence: PMID 22345606

58. diacylglycerol acyltransferase (1-16:1, 2-16:1, 3-18:1), ER membrane, EC 2.3.1.20, 2.3.1.22, 2.3.1.26
   oleoyl-CoA + diglyceride (1-16:1, 2-16:1) => CoA + triglyceride (1-16:1, 2-16:1, 3-18:1)  (endoplasmic reticulum membrane)
   Genes: YNR019W or YOR245C
   Evidence: PMID 22345606

59. diacylglycerol acyltransferase (1-16:1, 2-18:1, 3-18:1), ER membrane, EC 2.3.1.20, 2.3.1.22, 2.3.1.26
   oleoyl-CoA + diglyceride (1-16:1, 2-18:1) => CoA + triglyceride (1-16:1, 2-18:1, 3-18:1)  (endoplasmic reticulum membrane)
   Genes: YNR019W or YOR245C
   Evidence: PMID 22345606

60. diacylglycerol acyltransferase (1-18:0, 2-16:1, 3-18:1), ER membrane, EC 2.3.1.20, 2.3.1.22, 2.3.1.26
   oleoyl-CoA + diglyceride (1-18:0, 2-16:1) => CoA + triglyceride (1-18:0, 2-16:1, 3-18:1)  (endoplasmic reticulum membrane)
   Genes: YNR019W or YOR245C
   Evidence: PMID 22345606

61. diacylglycerol acyltransferase (1-18:0, 2-18:1, 3-18:1), ER membrane, EC 2.3.1.20, 2.3.1.22, 2.3.1.26
   oleoyl-CoA + diglyceride (1-18:0, 2-18:1) => CoA + triglyceride (1-18:0, 2-18:1, 3-18:1)  (endoplasmic reticulum membrane)
   Genes: YNR019W or YOR245C
   Evidence: PMID 22345606

62. diacylglycerol acyltransferase (1-18:1, 2-16:1, 3-18:1), ER membrane, EC 2.3.1.20, 2.3.1.22, 2.3.1.26
   oleoyl-CoA + diglyceride (1-18:1, 2-16:1) => CoA + triglyceride (1-18:1, 2-16:1, 3-18:1)  (endoplasmic reticulum membrane)
   Genes: YNR019W or YOR245C
   Evidence: PMID 22345606

63. diacylglycerol acyltransferase (1-18:1, 2-18:1, 3-18:1), ER membrane, EC 2.3.1.20, 2.3.1.22, 2.3.1.26
   oleoyl-CoA + diglyceride (1-18:1, 2-18:1) => CoA + triglyceride (1-18:1, 2-18:1, 3-18:1)  (endoplasmic reticulum membrane)
   Genes: YNR019W or YOR245C
   Evidence: PMID 22345606

64. ergosteryl ester hydrolase (16:1), lipid particle, EC 3.1.1.13
   ergosteryl palmitoleate + H2O => ergosterol + H+ + palmitoleate  (lipid particle)
   Genes: YKL140W or YLL012W
   Evidence: PMID 16835446, 14640980

65. ergosteryl ester hydrolase (18:1), lipid particle, EC 3.1.1.13
   H2O + ergosteryl oleate => ergosterol + H+ + oleate  (lipid particle)
   Genes: YKL140W or YLL012W
   Evidence: PMID 16835446, 14640980

66. TAG lipase (1-16:0, 2-16:1, 3-16:0), lipid particle, EC 3.1.1.-, 3.1.1.3
   triglyceride (1-16:0, 2-16:1, 3-16:0) + H2O => H+ + palmitate + diglyceride (1-16:0, 2-16:1)  (lipid particle)
   Genes: YBR204C or YKR089C or YMR313C or YCR068W
   Evidence: PMID 22345606

67. TAG lipase (1-16:0, 2-16:1, 3-16:1), lipid particle, EC 3.1.1.-, 3.1.1.3
   triglyceride (1-16:0, 2-16:1, 3-16:1) + H2O => H+ + palmitoleate + diglyceride (1-16:0, 2-16:1)  (lipid particle)
   Genes: YBR204C or YKR089C or YMR313C
   Evidence: PMID 22345606

68. TAG lipase (1-16:0, 2-16:1, 3-18:0), lipid particle, EC 3.1.1.-, 3.1.1.3
   triglyceride (1-16:0, 2-16:1, 3-18:0) + H2O => H+ + stearate + diglyceride (1-16:0, 2-16:1)  (lipid particle)
   Genes: YBR204C or YKR089C or YMR313C
   Evidence: PMID 22345606

69. TAG lipase (1-16:0, 2-16:1, 3-18:1), lipid particle, EC 3.1.1.-, 3.1.1.3
   triglyceride (1-16:0, 2-16:1, 3-18:1) + H2O => H+ + oleate + diglyceride (1-16:0, 2-16:1)  (lipid particle)
   Genes: YBR204C or YKR089C or YMR313C
   Evidence: PMID 22345606

70. TAG lipase (1-16:1, 2-16:1, 3-16:0), lipid particle, EC 3.1.1.-, 3.1.1.3
   triglyceride (1-16:1, 2-16:1, 3-16:0) + H2O => H+ + palmitate + diglyceride (1-16:1, 2-16:1)  (lipid particle)
   Genes: YBR204C or YKR089C or YMR313C
   Evidence: PMID 22345606

71. TAG lipase (1-16:1, 2-16:1, 3-16:1), lipid particle, EC 3.1.1.-, 3.1.1.3
   triglyceride (1-16:1, 2-16:1, 3-16:1) + H2O => H+ + palmitoleate + diglyceride (1-16:1, 2-16:1)  (lipid particle)
   Genes: YBR204C or YKR089C or YMR313C
   Evidence: PMID 22345606

72. TAG lipase (1-16:1, 2-16:1, 3-18:0), lipid particle, EC 3.1.1.-, 3.1.1.3
   triglyceride (1-16:1, 2-16:1, 3-18:0) + H2O => H+ + stearate + diglyceride (1-16:1, 2-16:1)  (lipid particle)
   Genes: YBR204C or YKR089C or YMR313C
   Evidence: PMID 22345606

73. TAG lipase (1-16:1, 2-16:1, 3-18:1), lipid particle, EC 3.1.1.-, 3.1.1.3
   triglyceride (1-16:1, 2-16:1, 3-18:1) + H2O => H+ + oleate + diglyceride (1-16:1, 2-16:1)  (lipid particle)
   Genes: YBR204C or YKR089C or YMR313C
   Evidence: PMID 22345606

74. TAG lipase (1-18:0, 2-16:1, 3-16:0), lipid particle, EC 3.1.1.-, 3.1.1.3
   triglyceride (1-18:0, 2-16:1, 3-16:0) + H2O => H+ + palmitate + diglyceride (1-18:0, 2-16:1)  (lipid particle)
   Genes: YBR204C or YKR089C or YMR313C
   Evidence: PMID 22345606

75. TAG lipase (1-18:0, 2-16:1, 3-16:1), lipid particle, EC 3.1.1.-, 3.1.1.3
   triglyceride (1-18:0, 2-16:1, 3-16:1) + H2O => H+ + palmitoleate + diglyceride (1-18:0, 2-16:1)  (lipid particle)
   Genes: YBR204C or YKR089C or YMR313C
   Evidence: PMID 22345606

76. TAG lipase (1-18:0, 2-16:1, 3-18:0), lipid particle, EC 3.1.1.-, 3.1.1.3
   triglyceride (1-18:0, 2-16:1, 3-18:0) + H2O => H+ + stearate + diglyceride (1-18:0, 2-16:1)  (lipid particle)
   Genes: YBR204C or YKR089C or YMR313C
   Evidence: PMID 22345606

77. TAG lipase (1-18:0, 2-16:1, 3-18:1), lipid particle, EC 3.1.1.-, 3.1.1.3
   triglyceride (1-18:0, 2-16:1, 3-18:1) + H2O => H+ + oleate + diglyceride (1-18:0, 2-16:1)  (lipid particle)
   Genes: YBR204C or YKR089C or YMR313C
   Evidence: PMID 22345606

78. TAG lipase (1-18:1, 2-16:1, 3-16:0), lipid particle, EC 3.1.1.-, 3.1.1.3
   triglyceride (1-18:1, 2-16:1, 3-16:0) + H2O => H+ + palmitate + diglyceride (1-18:1, 2-16:1)  (lipid particle)
   Genes: YBR204C or YKR089C or YMR313C
   Evidence: PMID 22345606

79. TAG lipase (1-18:1, 2-16:1, 3-16:1), lipid particle, EC 3.1.1.-, 3.1.1.3
   triglyceride (1-18:1, 2-16:1, 3-16:1) + H2O => H+ + palmitoleate + diglyceride (1-18:1, 2-16:1)  (lipid particle)
   Genes: YBR204C or YKR089C or YMR313C
   Evidence: PMID 22345606

80. TAG lipase (1-18:1, 2-16:1, 3-18:0), lipid particle, EC 3.1.1.-, 3.1.1.3
   triglyceride (1-18:1, 2-16:1, 3-18:0) + H2O => H+ + stearate + diglyceride (1-18:1, 2-16:1)  (lipid particle)
   Genes: YBR204C or YKR089C or YMR313C
   Evidence: PMID 22345606

81. TAG lipase (1-18:1, 2-16:1, 3-18:1), lipid particle, EC 3.1.1.-, 3.1.1.3
   triglyceride (1-18:1, 2-16:1, 3-18:1) + H2O => H+ + oleate + diglyceride (1-18:1, 2-16:1)  (lipid particle)
   Genes: YBR204C or YKR089C or YMR313C
   Evidence: PMID 22345606

82. TAG lipase (1-16:0, 2-18:1, 3-16:0), lipid particle, EC 3.1.1.-, 3.1.1.3
   triglyceride (1-16:0, 2-18:1, 3-16:0) + H2O => H+ + palmitate + diglyceride (1-16:0, 2-18:1)  (lipid particle)
   Genes: YBR204C or YKR089C or YMR313C
   Evidence: PMID 22345606

83. TAG lipase (1-16:0, 2-18:1, 3-16:1), lipid particle, EC 3.1.1.-, 3.1.1.3
   triglyceride (1-16:0, 2-18:1, 3-16:1) + H2O => H+ + palmitoleate + diglyceride (1-16:0, 2-18:1)  (lipid particle)
   Genes: YBR204C or YKR089C or YMR313C
   Evidence: PMID 22345606

84. TAG lipase (1-16:0, 2-18:1, 3-18:0), lipid particle, EC 3.1.1.-, 3.1.1.3
   triglyceride (1-16:0, 2-18:1, 3-18:0) + H2O => H+ + stearate + diglyceride (1-16:0, 2-18:1)  (lipid particle)
   Genes: YBR204C or YKR089C or YMR313C
   Evidence: PMID 22345606

85. TAG lipase (1-16:0, 2-18:1, 3-18:1), lipid particle, EC 3.1.1.-, 3.1.1.3
   triglyceride (1-16:0, 2-18:1, 3-18:1) + H2O => H+ + oleate + diglyceride (1-16:0, 2-18:1)  (lipid particle)
   Genes: YBR204C or YKR089C or YMR313C
   Evidence: PMID 22345606

86. TAG lipase (1-16:1, 2-18:1, 3-16:0), lipid particle, EC 3.1.1.-, 3.1.1.3
   triglyceride (1-16:1, 2-18:1, 3-16:0) + H2O => H+ + palmitate + diglyceride (1-16:1, 2-18:1)  (lipid particle)
   Genes: YBR204C or YKR089C or YMR313C
   Evidence: PMID 22345606

87. TAG lipase (1-16:1, 2-18:1, 3-16:1), lipid particle, EC 3.1.1.-, 3.1.1.3
   triglyceride (1-16:1, 2-18:1, 3-16:1) + H2O => H+ + palmitoleate + diglyceride (1-16:1, 2-18:1)  (lipid particle)
   Genes: YBR204C or YKR089C or YMR313C
   Evidence: PMID 22345606

88. TAG lipase (1-16:1, 2-18:1, 3-18:0), lipid particle, EC 3.1.1.-, 3.1.1.3
   triglyceride (1-16:1, 2-18:1, 3-18:0) + H2O => H+ + stearate + diglyceride (1-16:1, 2-18:1)  (lipid particle)
   Genes: YBR204C or YKR089C or YMR313C
   Evidence: PMID 22345606

89. TAG lipase (1-16:1, 2-18:1, 3-18:1), lipid particle, EC 3.1.1.-, 3.1.1.3
   triglyceride (1-16:1, 2-18:1, 3-18:1) + H2O => H+ + oleate + diglyceride (1-16:1, 2-18:1)  (lipid particle)
   Genes: YBR204C or YKR089C or YMR313C
   Evidence: PMID 22345606

90. TAG lipase (1-18:0, 2-18:1, 3-16:0), lipid particle, EC 3.1.1.-, 3.1.1.3
   triglyceride (1-18:0, 2-18:1, 3-16:0) + H2O => H+ + palmitate + diglyceride (1-18:0, 2-18:1)  (lipid particle)
   Genes: YBR204C or YKR089C or YMR313C
   Evidence: PMID 22345606

91. TAG lipase (1-18:0, 2-18:1, 3-16:1), lipid particle, EC 3.1.1.-, 3.1.1.3
   triglyceride (1-18:0, 2-18:1, 3-16:1) + H2O => H+ + palmitoleate + diglyceride (1-18:0, 2-18:1)  (lipid particle)
   Genes: YBR204C or YKR089C or YMR313C
   Evidence: PMID 22345606

92. TAG lipase (1-18:0, 2-18:1, 3-18:0), lipid particle, EC 3.1.1.-, 3.1.1.3
   triglyceride (1-18:0, 2-18:1, 3-18:0) + H2O => H+ + stearate + diglyceride (1-18:0, 2-18:1)  (lipid particle)
   Genes: YBR204C or YKR089C or YMR313C
   Evidence: PMID 22345606

93. TAG lipase (1-18:0, 2-18:1, 3-18:1), lipid particle, EC 3.1.1.-, 3.1.1.3
   triglyceride (1-18:0, 2-18:1, 3-18:1) + H2O => H+ + oleate + diglyceride (1-18:0, 2-18:1)  (lipid particle)
   Genes: YBR204C or YKR089C or YMR313C
   Evidence: PMID 22345606

94. TAG lipase (1-18:1, 2-18:1, 3-16:0), lipid particle, EC 3.1.1.-, 3.1.1.3
   triglyceride (1-18:1, 2-18:1, 3-16:0) + H2O => H+ + palmitate + diglyceride (1-18:1, 2-18:1)  (lipid particle)
   Genes: YBR204C or YKR089C or YMR313C
   Evidence: PMID 22345606

95. TAG lipase (1-18:1, 2-18:1, 3-16:1), lipid particle, EC 3.1.1.-, 3.1.1.3
   triglyceride (1-18:1, 2-18:1, 3-16:1) + H2O => H+ + palmitoleate + diglyceride (1-18:1, 2-18:1)  (lipid particle)
   Genes: YBR204C or YKR089C or YMR313C
   Evidence: PMID 22345606

96. TAG lipase (1-18:1, 2-18:1, 3-18:0), lipid particle, EC 3.1.1.-, 3.1.1.3
   triglyceride (1-18:1, 2-18:1, 3-18:0) + H2O => H+ + stearate + diglyceride (1-18:1, 2-18:1)  (lipid particle)
   Genes: YBR204C or YKR089C or YMR313C
   Evidence: PMID 22345606

97. TAG lipase (1-18:1, 2-18:1, 3-18:1), lipid particle, EC 3.1.1.-, 3.1.1.3
   triglyceride (1-18:1, 2-18:1, 3-18:1) + H2O => H+ + oleate + diglyceride (1-18:1, 2-18:1)  (lipid particle)
   Genes: YBR204C or YKR089C or YMR313C
   Evidence: PMID 22345606

98. PC phospholipase A2 (1-16:0, 2-16:1), lipid particle, EC 3.1.1.3
   H2O + phosphatidylcholine (1-16:0, 2-16:1) => H+ + palmitoleate + 1-acylglycerophosphocholine (16:0)  (lipid particle)
   Genes: YKR089C
   Evidence: PMID 22345606

99. PC phospholipase A2 (1-16:1, 2-16:1), lipid particle, EC 3.1.1.3
   H2O + phosphatidylcholine (1-16:1, 2-16:1) => H+ + palmitoleate + 1-acylglycerophosphocholine (16:1)  (lipid particle)
   Genes: YKR089C
   Evidence: PMID 22345606

100. PC phospholipase A2 (1-18:0, 2-16:1), lipid particle, EC 3.1.1.3
   H2O + phosphatidylcholine (1-18:0, 2-16:1) => H+ + palmitoleate + 1-acylglycerophosphocholine (18:0)  (lipid particle)
   Genes: YKR089C
   Evidence: PMID 22345606

101. PC phospholipase A2 (1-18:1, 2-16:1), lipid particle, EC 3.1.1.3
   H2O + phosphatidylcholine (1-18:1, 2-16:1) => H+ + palmitoleate + 1-acylglycerophosphocholine (18:1)  (lipid particle)
   Genes: YKR089C
   Evidence: PMID 22345606

102. PC phospholipase A2 (1-16:0, 2-18:1), lipid particle, EC 3.1.1.3
   H2O + phosphatidylcholine (1-16:0, 2-18:1) => H+ + oleate + 1-acylglycerophosphocholine (16:0)  (lipid particle)
   Genes: YKR089C
   Evidence: PMID 22345606

103. PC phospholipase A2 (1-16:1, 2-18:1), lipid particle, EC 3.1.1.3
   H2O + phosphatidylcholine (1-16:1, 2-18:1) => H+ + oleate + 1-acylglycerophosphocholine (16:1)  (lipid particle)
   Genes: YKR089C
   Evidence: PMID 22345606

104. PC phospholipase A2 (1-18:0, 2-18:1), lipid particle, EC 3.1.1.3
   H2O + phosphatidylcholine (1-18:0, 2-18:1) => H+ + oleate + 1-acylglycerophosphocholine (18:0)  (lipid particle)
   Genes: YKR089C
   Evidence: PMID 22345606

105. PC phospholipase A2 (1-18:1, 2-18:1), lipid particle, EC 3.1.1.3
   H2O + phosphatidylcholine (1-18:1, 2-18:1) => H+ + oleate + 1-acylglycerophosphocholine (18:1)  (lipid particle)
   Genes: YKR089C
   Evidence: PMID 22345606

106. PE phospholipase A2 (1-16:0, 2-16:1), lipid particle, EC 3.1.1.3
   H2O + phosphatidylethanolamine (1-16:0, 2-16:1) => H+ + palmitoleate + 1-acylglycerophosphoethanolamine (16:0)  (lipid particle)
   Genes: YKR089C
   Evidence: PMID 22345606

107. PE phospholipase A2 (1-16:1, 2-16:1), lipid particle, EC 3.1.1.3
   H2O + phosphatidylethanolamine (1-16:1, 2-16:1) => H+ + palmitoleate + 1-acylglycerophosphoethanolamine (16:1)  (lipid particle)
   Genes: YKR089C
   Evidence: PMID 22345606

108. PE phospholipase A2 (1-18:0, 2-16:1), lipid particle, EC 3.1.1.3
   H2O + phosphatidylethanolamine (1-18:0, 2-16:1) => H+ + palmitoleate + 1-acylglycerophosphoethanolamine (18:0)  (lipid particle)
   Genes: YKR089C
   Evidence: PMID 22345606

109. PE phospholipase A2 (1-18:1, 2-16:1), lipid particle, EC 3.1.1.3
   H2O + phosphatidylethanolamine (1-18:1, 2-16:1) => H+ + palmitoleate + 1-acylglycerophosphoethanolamine (18:1)  (lipid particle)
   Genes: YKR089C
   Evidence: PMID 22345606

110. PE phospholipase A2 (1-16:0, 2-18:1), lipid particle, EC 3.1.1.3
   H2O + phosphatidylethanolamine (1-16:0, 2-18:1) => H+ + oleate + 1-acylglycerophosphoethanolamine (16:0)  (lipid particle)
   Genes: YKR089C
   Evidence: PMID 22345606

111. PE phospholipase A2 (1-16:1, 2-18:1), lipid particle, EC 3.1.1.3
   H2O + phosphatidylethanolamine (1-16:1, 2-18:1) => H+ + oleate + 1-acylglycerophosphoethanolamine (16:1)  (lipid particle)
   Genes: YKR089C
   Evidence: PMID 22345606

112. PE phospholipase A2 (1-18:0, 2-18:1), lipid particle, EC 3.1.1.3
   H2O + phosphatidylethanolamine (1-18:0, 2-18:1) => H+ + oleate + 1-acylglycerophosphoethanolamine (18:0)  (lipid particle)
   Genes: YKR089C
   Evidence: PMID 22345606

113. PE phospholipase A2 (1-18:1, 2-18:1), lipid particle, EC 3.1.1.3
   H2O + phosphatidylethanolamine (1-18:1, 2-18:1) => H+ + oleate + 1-acylglycerophosphoethanolamine (18:1)  (lipid particle)
   Genes: YKR089C
   Evidence: PMID 22345606

Genes: YNR019W, YNL280C, YMR015C, YGL001C, YLR100W, YGR060W, YLR056W, YMR202W, YGL012W, YHR007C, YHR042W, YHR072W, YML008C, YHR190W, YDL052C, YKR089C, YOR245C, YKL140W, YLL012W, YBR204C, YMR313C, YCR068W